Pathway: Valine, leucine and isoleucine biosynthesis - Shewanella amazonensis
KEGG pathway saz00290
Organism: Shewanella amazonensis (Prokaryotes > Bacteria > other Gammaproteobacteria > Shewanella)
Projected from a reference pathway through KEGG orthologs, so not all of it need apply to this organism.
Class: Metabolism > Amino acid metabolism

Valine/isoleucine biosynthesis, pyruvate => valine / 2-oxobutanoate => isoleucine (module M00019, complete in this genome)
1) Pyruvate => (S)-2-Acetolactate. (S)-2-Acetolactate + CO2 <=> 2 Pyruvate (R00226, EC 2.2.1.6). Catalysed by acetolactate synthase I/II/III large subunit: Sama_2018, Sama_3281; acetolactate synthase I/III small subunit: Sama_2019; acetolactate synthase II small subunit: Sama_3280.
2) (S)-2-Acetolactate <=> 3-Hydroxy-3-methyl-2-oxobutanoic acid (R05071, EC 1.1.1.86). Catalysed by ketol-acid reductoisomerase: Sama_3282.
3) 3-Hydroxy-3-methyl-2-oxobutanoic acid <=> (R)-2,3-Dihydroxy-3-methylbutanoate. (R)-2,3-Dihydroxy-3-methylbutanoate + NADP+ <=> 3-Hydroxy-3-methyl-2-oxobutanoic acid + NADPH + H+ (R04440, EC 1.1.1.86). Catalysed by ketol-acid reductoisomerase: Sama_3282.
- Alternative to steps 2-3: (S)-2-Acetolactate => (R)-2,3-Dihydroxy-3-methylbutanoate. (R)-2,3-Dihydroxy-3-methylbutanoate + NADP+ <=> (S)-2-Acetolactate + NADPH + H+ (R04439, EC 1.1.1.86). Catalysed by ketol-acid reductoisomerase: Sama_3282.
4) (R)-2,3-Dihydroxy-3-methylbutanoate => 3-Methyl-2-oxobutanoic acid. (R)-2,3-Dihydroxy-3-methylbutanoate <=> 3-Methyl-2-oxobutanoic acid + H2O (R04441, EC 4.2.1.9). Catalysed by dihydroxy-acid dehydratase: Sama_3279.
5) 3-Methyl-2-oxobutanoic acid => L-Valine. L-Valine + 2-Oxoglutarate <=> 3-Methyl-2-oxobutanoic acid + L-Glutamate (R01214, EC 2.6.1.42). Catalysed by branched-chain amino acid aminotransferase: Sama_3299.
6) New starting compound: 2-Oxobutanoate => (S)-2-Aceto-2-hydroxybutanoate. Pyruvate + 2-Oxobutanoate <=> (S)-2-Aceto-2-hydroxybutanoate + CO2 (R08648, EC 2.2.1.6). Catalysed by acetolactate synthase I/II/III large subunit: Sama_2018, Sama_3281; acetolactate synthase I/III small subunit: Sama_2019; acetolactate synthase II small subunit: Sama_3280.
7) (S)-2-Aceto-2-hydroxybutanoate <=> (R)-3-Hydroxy-3-methyl-2-oxopentanoate (R05069, EC 1.1.1.86). Catalysed by ketol-acid reductoisomerase: Sama_3282.
8) (R)-3-Hydroxy-3-methyl-2-oxopentanoate <=> (R)-2,3-Dihydroxy-3-methylpentanoate. (R)-2,3-Dihydroxy-3-methylpentanoate + NADP+ <=> (R)-3-Hydroxy-3-methyl-2-oxopentanoate + NADPH + H+ (R05068, EC 1.1.1.86). Catalysed by ketol-acid reductoisomerase: Sama_3282.
9) (R)-2,3-Dihydroxy-3-methylpentanoate => (S)-3-Methyl-2-oxopentanoic acid. (R)-2,3-Dihydroxy-3-methylpentanoate <=> (S)-3-Methyl-2-oxopentanoic acid + H2O (R05070, EC 4.2.1.9). Catalysed by dihydroxy-acid dehydratase: Sama_3279.
10) (S)-3-Methyl-2-oxopentanoic acid => L-Isoleucine. L-Isoleucine + 2-Oxoglutarate <=> (S)-3-Methyl-2-oxopentanoic acid + L-Glutamate (R02199, EC 2.6.1.42). Catalysed by branched-chain amino acid aminotransferase: Sama_3299.

Leucine biosynthesis, 2-oxoisovalerate => 2-oxoisocaproate (module M00432, complete in this genome)
1) 3-Methyl-2-oxobutanoic acid + Acetyl-CoA => alpha-Isopropylmalate. alpha-Isopropylmalate + CoA <=> Acetyl-CoA + 3-Methyl-2-oxobutanoic acid + H2O (R01213, EC 2.3.3.13). Catalysed by 2-isopropylmalate synthase: Sama_0335.
2) alpha-Isopropylmalate <=> (2R,3S)-3-Isopropylmalate. alpha-Isopropylmalate <=> 2-Isopropylmaleate + H2O (R03968, EC 4.2.1.33). Catalysed by 3-isopropylmalate/(R)-2-methylmalate dehydratase large subunit: Sama_0337; 3-isopropylmalate/(R)-2-methylmalate dehydratase small subunit: Sama_0338. Then: (2R,3S)-3-Isopropylmalate <=> 2-Isopropylmaleate + H2O (R04001, EC 4.2.1.33). Catalysed by 3-isopropylmalate/(R)-2-methylmalate dehydratase large subunit: Sama_0337; 3-isopropylmalate/(R)-2-methylmalate dehydratase small subunit: Sama_0338.
3) (2R,3S)-3-Isopropylmalate => 4-Methyl-2-oxopentanoate. (2R,3S)-3-Isopropylmalate + NAD+ <=> (2S)-2-Isopropyl-3-oxosuccinate + NADH + H+ (R04426, EC 1.1.1.85). Catalysed by 3-isopropylmalate dehydrogenase: Sama_0336. Then: 4-Methyl-2-oxopentanoate + CO2 <=> (2S)-2-Isopropyl-3-oxosuccinate (R01652). Non-enzymatic.

Isoleucine biosynthesis, pyruvate => 2-oxobutanoate (module M00535, partly present)
1) Pyruvate => (R)-2-Methylmalate. Reaction R07399. No gene is listed for this step.
2) (R)-2-Methylmalate => 2-Methylmaleate. (R)-2-Methylmalate <=> 2-Methylmaleate + H2O (R03896, EC 4.2.1.35). Catalysed by 3-isopropylmalate/(R)-2-methylmalate dehydratase large subunit: Sama_0337; 3-isopropylmalate/(R)-2-methylmalate dehydratase small subunit: Sama_0338.
3) 2-Methylmaleate => D-erythro-3-Methylmalate. 2-Methylmaleate + H2O <=> D-erythro-3-Methylmalate (R03898, EC 4.2.1.35). Catalysed by 3-isopropylmalate/(R)-2-methylmalate dehydratase large subunit: Sama_0337; 3-isopropylmalate/(R)-2-methylmalate dehydratase small subunit: Sama_0338.
4) D-erythro-3-Methylmalate => 2-Oxobutanoate. 2-Oxobutanoate + CO2 + NADH + H+ <=> D-erythro-3-Methylmalate + NAD+ (R00994, EC 1.1.1.85). Catalysed by 3-isopropylmalate dehydrogenase: Sama_0336.

Further reactions
- L-Threonine => 2-Oxobutanoate. L-Threonine <=> 2-Oxobutanoate + Ammonia (R00996, EC 4.3.1.19). Catalysed by threonine dehydratase: Sama_3278.
- 3-Methyl-2-oxobutanoic acid <=> L-Valine. L-Valine + Pyruvate <=> 3-Methyl-2-oxobutanoic acid + L-Alanine (R01215, EC 2.6.1.66). Catalysed by alanine-synthesizing transaminase: Sama_1697.
- 3-Methyl-2-oxobutanoic acid => L-Valine. L-Valine + H2O + NAD+ <=> 3-Methyl-2-oxobutanoic acid + Ammonia + NADH + H+ (R01434, EC 1.4.1.9). Catalysed by leucine dehydrogenase: Sama_2067.
- (S)-3-Methyl-2-oxopentanoic acid => L-Isoleucine. L-Isoleucine + NAD+ + H2O <=> (S)-3-Methyl-2-oxopentanoic acid + Ammonia + NADH + H+ (R02196, EC 1.4.1.9). Catalysed by leucine dehydrogenase: Sama_2067.
- L-Leucine <=> 4-Methyl-2-oxopentanoate. L-Leucine + H2O + NAD+ <=> 4-Methyl-2-oxopentanoate + Ammonia + NADH + H+ (R01088, EC 1.4.1.9). Catalysed by leucine dehydrogenase: Sama_2067.
- L-Leucine <=> 4-Methyl-2-oxopentanoate. L-Leucine + 2-Oxoglutarate <=> 4-Methyl-2-oxopentanoate + L-Glutamate (R01090, EC 2.6.1.42). Catalysed by branched-chain amino acid aminotransferase: Sama_3299.

Modules complete in this genome
- Valine/isoleucine biosynthesis, pyruvate => valine / 2-oxobutanoate => isoleucine (M00019)
- Isoleucine biosynthesis, threonine => 2-oxobutanoate => isoleucine (M00570)
- Leucine biosynthesis, 2-oxoisovalerate => 2-oxoisocaproate (M00432)
